Purine nucleoside salvage in Viridothelium virens

Class: Purine metabolism. Proteins placed by automatic annotation (unreviewed entries).

Member: purine-nucleoside phosphorylase (EC 2.4.2.1). Genes: EV356DRAFT_451138 (A0A6A6H205)
  a purine D-ribonucleoside + phosphate = a purine nucleobase + alpha-D-ribose 1-phosphate [RHEA:19805]
